Inositol phosphate metabolism in unclassified Agathobaculum (metagenomic species pangenome msp_0650)
Subsystem of Gut microbiome atlas model msp_0650, a genome-scale metabolic model of unclassified Agathobaculum (metagenomic species pangenome msp_0650). It holds 4 reactions.
The model file names no subsystems; reactions are grouped by the subsystem or pathway that their identifiers have in BiGG, VMH, KEGG or MetaCyc, so a group may be only a fragment of its pathway.

reaction | equation | compartment | EC | gene rule | PMID
myo-Inositol 1-phosphate phosphahydrolase | H2O + Inositol 1-phosphate => Phosphate + H+ + L-Inositol | cytosol | 3.1.3.25 | - | -
myo-Inositol 4-phosphate phosphahydrolase | H2O + Inositol 4-phosphate => Phosphate + H+ + L-Inositol | cytosol | 3.1.3.25 | - | -
2,4,6/3,5-Pentahydroxycyclohexanone hydro-lyase | 2-Inosose => H2O + DKDI | cytosol | 4.2.1.44 | - | -
rxn12147 | H2O + DKDI => H+ + 5-Deoxy glucuronic acid | cytosol | 3.7.1.-, 3.7.1.22 | - | -